FOCAL_ADHESION
Gossypium arboreum, PlantGSEA

ko04510 Focal adhesion

Genes (1):
Cotton_A_01715
